AMP biosynthesis via de novo pathway in Nothocercus nigrocapillus

Class: Purine metabolism. Proteins placed by automatic annotation (unreviewed entries).

Sub-pathway: AMP from IMP
Step 1 of 2: adenylosuccinate synthase (EC 6.3.4.4). Genes: Adssl1a (NOTNIG_R10517, A0A851T8U7)
  IMP + L-aspartate + GTP = N(6)-(1,2-dicarboxyethyl)-AMP + GDP + phosphate + 2 H(+) [RHEA:15753]
Step 2 of 2: adenylosuccinate lyase (EC 4.3.2.2). Genes: Adsl (NOTNIG_R00648, A0A851TAZ2)
  N(6)-(1,2-dicarboxyethyl)-AMP = fumarate + AMP [RHEA:16853]
  (2S)-2-[5-amino-1-(5-phospho-beta-D-ribosyl)imidazole-4-carboxamido]succinate = 5-amino-1-(5-phospho-beta-D-ribosyl)imidazole-4-carboxamide + fumarate [RHEA:23920]
